Organism: Glycine max
Source: SoyCyc table of 20230103 (computationally predicted pathway/genome database)

Steps:
1. sulfite + dioxygen + H2O => hydrogen peroxide + sulfate (EC 1.8.3.1)
   enzyme: sulfite oxidase, encoded by Glyma.05G078300, Glyma.19G071800

Genes (2): Glyma.05G078300, Glyma.19G071800

Pathway name: sulfite oxidation IV

Identifier: PWY-5326
Pathway class: Sulfite Oxidation
Evidence in the reference record: computational

Summary (from the reference record of this pathway):
General background: Sulfite is generated endogenously by the metabolism of sulfur-containing amino acids such as methionine and cysteine. In addition, sulfite is formed from sulfur dioxide, an environmental pollutant, and is provided exogenously, either as a constituent of certain fruits, or as a preservative in dried fruits, vegetables and wine [PMID 8586770] [PMID 16407262]. Sulfite in excess will cause damage to the organism, by breaking disulfide bridges (sulfitolysis), forming metabolic inhibitors such as hydroxysulfonates and interfere with the availability of essential cations required for nutrition. About the pathway: Sulfite oxidation is different in plants and animals. In vertebrates the role of sulfite oxidation lays in the detoxification of sulfite derived from the decomposition of sulfur-containing amino acids. Plants assimilate sulfur by reducing sulfate via sulfite to sulfide to form cysteine. One major point is the different location of sulfite oxidase (SO). The enzyme is found in vertebrates in the mitochondria whereas the plant SO has been localized to the peroxisome [PMID 15653809]. Sulfite oxidation constitutes a converse pathway to sulfate assimilation which has been found in chloroplasts. Therefore, peroxisomal sulfite detoxification solves the problem of having two counteracting pathways in the same cell compartment [PMID 16307306]. In contrast to its animal counterpart SO lacks the heme domain, hence being the only known Mo enzyme that possesses no other redox-active centers [PMID 11598126]. It has been demonstrated that the reaction catalyzed by sulfite oxidase involves the conversion of molecular oxygen into hydrogen peroxide [PMID 16407262]. While sulfite produced during the process of sulfate assimilation is fast converted into sulfide, SO has been discussed to serve as 'safety valve' to detoxify increased levels of sulfite [PMID 16307306] which would be harmful to plants. Under such conditions (high sulfite concentration) the catalase in the peroxisomes is inhibited and excess hydrogen peroxide adds sulfite oxidizing capacities in a non-enzymatically way, hence both enzymatic and non-enzymatic steps are involved in the sulfite oxidation in plants [PMID 16407262].
